Purine nucleoside salvage in Chryseobacterium shigense

Class: Purine metabolism. Proteins placed by automatic annotation (unreviewed entries).

Other members. Genes: SAMN05421639_104550 (A0A1N7ITL8), HNP36_003237 (A0A841NEE3)
